Calvin cycle in Antarcticimicrobium luteum

Class: Carbohydrate biosynthesis. Proteins placed by automatic annotation (unreviewed entries).

Member: fructose-bisphosphate aldolase (EC 4.1.2.13). Genes: E1832_02315 (A0A4R5VGM2)
  beta-D-fructose 1,6-bisphosphate = D-glyceraldehyde 3-phosphate + dihydroxyacetone phosphate [RHEA:14729]
